Organism: Cicer arietinum
Source: PlantRegMap
Method: promoter motif matches that lie in conserved elements or pass the FunTFBS conservation filter

Targets with a functional binding site (FunTFBS) (145):
LOC101488265, LOC101488527, LOC101488926, LOC101489173, LOC101489220, LOC101489328, LOC101489479, LOC101489745, LOC101489891, LOC101490010, LOC101490269, LOC101490528, LOC101490562, LOC101490725, LOC101491650, LOC101491689, LOC101491822, LOC101492132, LOC101492567, LOC101492887, LOC101493554, LOC101493960, LOC101494101, LOC101494177, LOC101494652,
LOC101494762, LOC101495442, LOC101495914, LOC101495944, LOC101496094, LOC101496258, LOC101496405, LOC101496441, LOC101496689, LOC101496714, LOC101496973, LOC101497219, LOC101497229, LOC101497232, LOC101497340, LOC101497916, LOC101497921, LOC101497971, LOC101498370, LOC101498387, LOC101498490, LOC101498633, LOC101499035, LOC101499339, LOC101499463,
LOC101499591, LOC101499740, LOC101499806, LOC101499906, LOC101500358, LOC101500554, LOC101500693, LOC101500936, LOC101500961, LOC101500992, LOC101501072, LOC101501573, LOC101502060, LOC101502421, LOC101502473, LOC101502708, LOC101502981, LOC101503117, LOC101503228, LOC101503361, LOC101503465, LOC101503769, LOC101503823, LOC101504270, LOC101504530,
LOC101504661, LOC101504717, LOC101505031, LOC101505137, LOC101505206, LOC101506346, LOC101506427, LOC101506434, LOC101506443, LOC101506520, LOC101506707, LOC101506752, LOC101506758, LOC101506818, LOC101506843, LOC101506956, LOC101507508, LOC101507640, LOC101507810, LOC101508034, LOC101508203, LOC101508249, LOC101508265, LOC101508448, LOC101508470,
LOC101508890, LOC101509226, LOC101509353, LOC101509374, LOC101509376, LOC101509414, LOC101509476, LOC101509637, LOC101510201, LOC101510240, LOC101510363, LOC101510439, LOC101510831, LOC101511135, LOC101511430, LOC101511550, LOC101511599, LOC101511889, LOC101511893, LOC101512165, LOC101512401, LOC101512449, LOC101512661, LOC101512881, LOC101513046,
LOC101513365, LOC101513392, LOC101513699, LOC101513810, LOC101514011, LOC101514374, LOC101514485, LOC101514540, LOC101514937, LOC101514996, LOC101515409, LOC101515641, LOC101515709, LOC101515727, LOC105851090, LOC105851270, LOC105852099, LOC105853133, PIMT2, TRNAR-UCG

Targets with a motif in a conserved element (275):
LOC101509255, LOC101496118, LOC101495673, LOC101513593, TRNAR-ACG, LOC101494835, LOC101501920, LOC101513229, LOC101502544, LOC101494923, LOC101514680, LOC101510021, LOC101491383, LOC101494376, LOC101515280, LOC101492582, LOC105852296, LOC101507429, LOC101490901, LOC101494315, LOC101510992, LOC101511749, LOC101508232, LOC101500758, LOC101504972,
LOC101497236, LOC101498788, LOC101505305, LOC101489542, LOC101503539, LOC101504010, LOC101503152, LOC101513602, LOC101512450, LOC101496984, LOC101498088, LOC101504294, LOC101488915, LOC101512075, LOC101514669, LOC101514169, LOC101502696, LOC101510209, LOC101493918, LOC101496754, LOC101507179, LOC101497200, LOC101511875, LOC101507697, LOC101498700,
LOC101498831, LOC101505565, TRNAN-GUU, LOC101500761, LOC101489877, LOC101488802, trnW-CCA, LOC101503580, LOC105852429, LOC101503277, LOC101494881, TRNAW-CCA, LOC101499228, LOC101497514, LOC101491105, LOC101505040, LOC101511864, LOC101503031, LOC101493611, LOC101511910, LOC101497888, LOC101513427, LOC101502368, LOC101511239, LOC101500535,
LOC101508610, LOC101504705, LOC101489292, LOC101490679, LOC101499170, LOC101493675, LOC101515165, LOC101512014, LOC101503102, LOC101502881, LOC105852854, LOC101488640, LOC101507618, LOC101507538, LOC101510160, LOC101499014, LOC101498971, trnM-CAU, LOC101509161, LOC101496722, LOC101507978, LOC101489132, LOC101510956, LOC101507599, LOC101492664,
LOC101500066, TRNAD-GUC, LOC101514338, LOC101511210, LOC101499135, LOC101513217, LOC101496235, LOC101504716, LOC101489217, LOC101507836, LOC101514207, LOC101503710, LOC101512294, LOC101498313, trnV-UAC, LOC101508371, LOC101491891, LOC101513399, LOC101492117, LOC101508823, LOC101498435, LOC101494932, LOC101510649, LOC101505911, LOC101513926,
LOC101498462, LOC101507931, LOC101511775, LOC101506515, LOC101497498, LOC101509860, LOC101502465, TRNAG-UCC, LOC101488995, LOC101513013, LOC101502185, LOC101512551, LOC101506191, LOC101501056, LOC101491374, LOC101488351, LOC101506879, LOC101515295, LOC101505699, LOC101491599, LOC101502724, LOC101492847, LOC101502686, LOC105851522, TRNAV-AAC,
LOC101496450, LOC101492478, LOC101504932, LOC101500127, LOC101504165, LOC101495160, LOC101489011, trnP-UGG, LOC101514763, LOC101512899, LOC105851520, LOC101513359, LOC101514775, LOC101489351, LOC101502977, LOC101494525, LOC101489462, TRNAL-UAA, LOC101511767, TRNAY-GUA, LOC101489049, LOC101513422, LOC101490109, LOC101502161, LOC101497198,
LOC101499281, LOC101509615, LOC101496169, trnN-GUU, LOC101511352, LOC101502779, LOC101501044, LOC101502199, LOC101502490, LOC101513319, TRNAL-AAG, LOC101490215, LOC101499946, LOC101503751, LOC101504775, LOC101503000, LOC101503802, LOC101511557, LOC101510679, LOC101513106, LOC101513248, LOC101512117, LOC105852193, LOC101495370, LOC101495014,
LOC101512478, LOC101499173, LOC101494604, LOC101513847, TRNAP-CGG, TRNAR-CCG, TRNAV-CAC, LOC101504208, LOC101494848, LOC101508489, LOC101504074, LOC101496849, LOC101493395, LOC101500767, LOC101489577, LOC101510211, LOC101504009, LOC101510728, LOC101500954, LOC101508390, LOC101514945, LOC101493555, LOC101508867, LOC101494798, LOC101492255,
LOC101502125, LOC101490075, LOC101513859, LOC101501302, LOC101511101, LOC105851093, LOC101510839, LOC101496058, LOC101505294, LOC101505814, LOC101497214, LOC105851285, LOC101514604, LOC101499953, LOC101502378, LOC101493112, TRNAK-UUU, LOC101493188, TRNAM-CAU, LOC101505974, LOC101505158, LOC101495669, TRNAR-CCU, LOC101507319, TRNAP-UGG,
LOC101489863, LOC101502682, LOC101506546, LOC101497967, trnR-ACG, LOC101505943, LOC101501699, LOC101497414, LOC101504897, LOC101500302, LOC101504736, LOC105852294, LOC101501630, LOC101489808, NAC5, LOC101503799, LOC101499290, LOC101512644, LOC101512145, LOC101490819, LOC105852007, LOC101498978, LOC105852012, LOC101497576, LOC101503999

Regulon: LOC101505784 targets
Product: protein FAR-RED ELONGATED HYPOCOTYL 3
